Pyridoxal 5'-phosphate salvage in Piaya cayana

Class: Cofactor metabolism. Proteins placed by automatic annotation (unreviewed entries).

Sub-pathway: pyridoxal 5'-phosphate from pyridoxal
Step 1 of 1: pyridoxal kinase (EC 2.7.1.35). Genes: Pdxk (PIACAY_R02342, A0A850WS50)
  pyridoxal + ATP = pyridoxal 5'-phosphate + ADP + H(+) [RHEA:10224]
  pyridoxamine + ATP = pyridoxamine 5'-phosphate + ADP + H(+) [RHEA:25104]
  pyridoxine + ATP = pyridoxine 5'-phosphate + ADP + H(+) [RHEA:25108]

Not placed at a step:
Other members. Genes: Pnpo (PIACAY_R09113, A0A850X405)
